Pathway: Fructose and mannose metabolism - Oryza glaberrima (African rice)
KEGG pathway ogl00051
Organism: Oryza glaberrima (African rice) (Eukaryotes > Plants > Monocots > Grass family)
Projected from a reference pathway through KEGG orthologs, so not all of it need apply to this organism.
Class: Metabolism > Carbohydrate metabolism

GDP-Man biosynthesis, Man => GDP-Man (module M01015, complete in this genome)
1) D-Mannose => D-Mannose 6-phosphate. ATP + D-Mannose <=> ADP + D-Mannose 6-phosphate (R01326, EC 2.7.1.1). Catalysed by hexokinase: 127755033, 127760841, 127772487, 127773288, 127773788, 127774883, 127775561, 127775599, 127778474, 127780602.
2) D-Mannose 6-phosphate <=> D-Mannose 1-phosphate (R01818, EC 5.4.2.8). Catalysed by phosphomannomutase: 127769378.
3) D-Mannose 1-phosphate => GDP-mannose. GTP + D-Mannose 1-phosphate <=> Diphosphate + GDP-mannose (R00885, EC 2.7.7.13). Catalysed by mannose-1-phosphate guanylyltransferase: 127765666, 127768168, 127782337, 127784787.

GDP-L-Fuc biosynthesis, GDP-Man => GDP-L-Fuc (module M01016, complete in this genome)
1) GDP-mannose => GDP-4-dehydro-6-deoxy-D-mannose. GDP-mannose <=> GDP-4-dehydro-6-deoxy-D-mannose + H2O (R00888, EC 4.2.1.47). Catalysed by GDPmannose 4,6-dehydratase: 127776250.
2) GDP-4-dehydro-6-deoxy-D-mannose => GDP-L-fucose. GDP-L-fucose + NADP+ <=> GDP-4-dehydro-6-deoxy-D-mannose + NADPH + H+ (R05692, EC 1.1.1.271). Catalysed by GDP-L-fucose synthase: 127775406, 127775484.

Further reactions
  D-Fructose 6-phosphate <=> D-Mannose 6-phosphate. D-Mannose 6-phosphate <=> D-Fructose 6-phosphate (R00772, EC 5.3.1.8). Catalysed by mannose-6-phosphate isomerase: 127753949, 127761194, 127784225.
  D-Fructose => D-Fructose 6-phosphate. ATP + D-Fructose <=> ADP + D-Fructose 6-phosphate (R00760, EC 2.7.1.1, 2.7.1.4). Catalysed by hexokinase: 127755033, 127760841, 127772487, 127773288, 127773788, 127774883, 127775561, 127775599, 127778474, 127780602; fructokinase: 127756350, 127776010, 127782287.
  D-Fructose 6-phosphate => D-Fructose 1,6-bisphosphate. ATP + D-Fructose 6-phosphate <=> ADP + D-Fructose 1,6-bisphosphate (R00756, EC 2.7.1.11). Catalysed by 6-phosphofructokinase 1: 127752546, 127769429, 127772500, 127773015, 127774111, 127777436, 127783292, 127783959, 127785274.
  D-Fructose 1,6-bisphosphate => D-Fructose 6-phosphate. D-Fructose 1,6-bisphosphate + H2O <=> D-Fructose 6-phosphate + Orthophosphate (R00762, EC 3.1.3.11). Catalysed by fructose-1,6-bisphosphatase I: 127765222, 127774321, 127774625, 127776042.
  D-Fructose 6-phosphate <=> D-Fructose 1,6-bisphosphate. Diphosphate + D-Fructose 6-phosphate <=> Orthophosphate + D-Fructose 1,6-bisphosphate (R00764, EC 2.7.1.90). Catalysed by diphosphate-dependent phosphofructokinase: 127763870, 127775587, 127777159, 127782306, 127785219.
  D-Fructose 1,6-bisphosphate <=> D-Glyceraldehyde 3-phosphate. D-Fructose 1,6-bisphosphate <=> Glycerone phosphate + D-Glyceraldehyde 3-phosphate (R01068, EC 4.1.2.13). Catalysed by fructose-bisphosphate aldolase, class I: 127754413, 127754476, 127763201, 127773966, 127776285, 127777127, 127781437, 127786232.
  D-Glyceraldehyde 3-phosphate <=> Glycerone phosphate (R01015, EC 5.3.1.1). Catalysed by triosephosphate isomerase (TIM): 127756801, 127778434, 127784397.
  beta-D-Fructose 2,6-bisphosphate => D-Fructose 6-phosphate. beta-D-Fructose 2,6-bisphosphate + H2O <=> D-Fructose 6-phosphate + Orthophosphate (R00763, EC 3.1.3.46). Catalysed by 6-phosphofructo-2-kinase / fructose-2,6-biphosphatase 3: 127773727.
  D-Fructose 1-phosphate <=> Glycerone phosphate + D-Glyceraldehyde (R02568, EC 4.1.2.13). Catalysed by fructose-bisphosphate aldolase, class I: 127754413, 127754476, 127763201, 127773966, 127776285, 127777127, 127781437, 127786232.
  beta-D-Fructose 2,6-bisphosphate => beta-D-Fructose 6-phosphate. beta-D-Fructose 2,6-bisphosphate + H2O <=> beta-D-Fructose 6-phosphate + Orthophosphate (R02731, EC 3.1.3.46). Catalysed by 6-phosphofructo-2-kinase / fructose-2,6-biphosphatase 3: 127773727.
  1,4-beta-D-Mannan => D-Mannose. 1,4-beta-D-Mannan + (n-1) H2O <=> n D-Mannose (R01332, EC 3.2.1.78). Catalysed by mannan endo-1,4-beta-mannosidase: 127754849, 127757532, 127760792, 127762656, 127765046, 127766059, 127771817, 127774175, 127777951.
  ADP-mannose => D-Mannose 1-phosphate. ADP-mannose + H2O <=> AMP + D-Mannose 1-phosphate (R02677, EC 3.6.1.21). Catalysed by ADP-sugar diphosphatase: 127775455.
  D-Sorbitol <=> D-Fructose. D-Sorbitol + NAD+ <=> D-Fructose + NADH + H+ (R00875, EC 1.1.1.14). Catalysed by L-iditol 2-dehydrogenase: 127781093.
  alpha-D-Glucose <=> D-Fructose (R00878, EC 5.3.1.5). Catalysed by xylose isomerase: 127780401.

Modules complete in this genome
  Ascorbate biosynthesis, plants, fructose-6P => ascorbate (M00114)
  GDP-L-Fuc biosynthesis, GDP-Man => GDP-L-Fuc (M01016)
  GDP-Man biosynthesis, Man => GDP-Man (M01015)
  GDP-Man biosynthesis, Fru-6P => GDP-Man (M01000)
